Aeromonas veronii FDAARGOS_632

Carbohydrate-active enzymes of this genome, by CAZy family (locus or protein name [GenBank protein]).
Taxonomy ID: 654
Lineage: cellular organisms; Bacteria; Pseudomonadati; Pseudomonadota; Gammaproteobacteria; Aeromonadales; Aeromonadaceae; Aeromonas
Glycoside Hydrolases (GH) in 52 proteins; GlycosylTransferases (GT) in 43 proteins; Carbohydrate Esterases (CE) in 4 proteins; Auxiliary Activitys (AA) in 1 proteins; Carbohydrate-Binding Modules (CBM) in 25 proteins

GH1 (3): FOB40_07515 [QET79127.1]; FOB40_20495 [QET81433.1]; FOB40_05425 [QET78753.1]
GH2 (2): FOB40_15570 (EbgA) [QET80540.1]; FOB40_14040 [QET80281.1]
GH3 (1): FOB40_07495 [QET81636.1]
GH4 (2): FOB40_20480 [QET81430.1]; FOB40_15150 [QET80471.1]
GH8 (1): FOB40_17385 (BcsZ) [QET81751.1]
GH9 (1): FOB40_08830 [QET79364.1]
GH13 (5): FOB40_20080 [QET81355.1]; FOB40_03865 [QET81582.1]; FOB40_17050 (TreC) [QET80812.1]; FOB40_12210 [QET79965.1]; FOB40_09165 [QET79419.1]
GH16 (1): FOB40_07525 [QET79128.1]
GH18+CBM5+CBM5 (2): FOB40_09870 [QET79546.1]; FOB40_09860 [QET79544.1]
GH18+CBM5+CBM73 (1): FOB40_15030 [QET80448.1]
GH19+CBM5 (1): FOB40_04435 [QET78573.1]
GH20 (2): FOB40_08840 [QET79366.1]; FOB40_00730 [QET77914.1]
GH23 (6): FOB40_16505 [QET80713.1]; FOB40_00875 [QET77940.1]; FOB40_07610 [QET81640.1]; FOB40_18810 [QET81118.1]; FOB40_05985 (MltF) [QET78858.1]; FOB40_11765 (MltC) [QET79879.1]
GH23+CBM50+CBM50+CBM50 (1): FOB40_07420 [QET79112.1]
GH24 (1): FOB40_11465 [QET79823.1]
GH32 (1): FOB40_00280 [QET77831.1]
GH36 (1): FOB40_04790 [QET78635.1]
GH38 (1): FOB40_02610 (MngB) [QET78254.1]
GH63 (1): FOB40_08995 [QET79395.1]
GH73 (1): FOB40_01085 (FlgJ) [QET77979.1]
GH77 (1): FOB40_10970 (MalQ) [QET79740.1]
GH84 (1): FOB40_00505 [QET77871.1]
GH102 (1): FOB40_03830 (MltA) [QET78463.1]
GH103 (2): FOB40_09630 (MltB) [QET79508.1]; FOB40_00790 (MltB) [QET77925.1]
GHnc (3): FOB40_10330 [QET79629.1]; FOB40_17795 [QET80941.1]; FOB40_04290 (MltG) [QET81588.1]
GT1 (1): FOB40_18260 [QET81024.1]
GT2 (10): FOB40_14835 [QET80416.1]; FOB40_20095 [QET81358.1]; FOB40_14265 [QET80323.1]; FOB40_15385 [QET80511.1]; FOB40_00060 [QET77789.1]; FOB40_00080 [QET77793.1]; FOB40_00160 [QET77807.1]; FOB40_17300 (PgaC) [QET80851.1]; FOB40_05095 [QET78692.1]; FOB40_00120 [QET77799.1]
GT2+GT4 (1): FOB40_00070 [QET77791.1]
GT4 (9): FOB40_05090 [QET78691.1]; FOB40_00125 [QET77800.1]; FOB40_00115 [QET77798.1]; FOB40_05015 [QET78677.1]; FOB40_14850 [QET80419.1]; FOB40_05105 [QET78694.1]; FOB40_05020 [QET78678.1]; FOB40_00135 [QET77802.1]; FOB40_14840 [QET80417.1]
GT4+CE4 (1): FOB40_14275 [QET80325.1]
GT5 (1): FOB40_17175 (GlgA) [QET80827.1]
GT9 (3): FOB40_15380 [QET80510.1]; FOB40_14470 [QET80354.1]; FOB40_15390 (WaaF) [QET80512.1]
GT19 (1): FOB40_19820 (LpxB) [QET81308.1]
GT28 (1): FOB40_12825 (MurG) [QET80066.1]
GT30 (1): FOB40_15395 [QET80513.1]
GT35 (1): FOB40_05385 [QET78746.1]
GT51 (4): FOB40_09280 [QET79441.1]; FOB40_10820 (MrcB) [QET79712.1]; FOB40_03350 (MtgA) [QET78380.1]; FOB40_06780 (PbpC) [QET78999.1]
GT104 (1): FOB40_09450 (EarP) [QET79473.1]
GT119 (2): FOB40_12830 (FtsW) [QET80067.1]; FOB40_09625 (RodA) [QET79507.1]
GT121 (2): FOB40_14270 [QET80324.1]; FOB40_05025 [QET78679.1]
GTnc (3): FOB40_05040 [QET78682.1]; FOB40_06695 [QET78983.1]; FOB40_20085 [QET81356.1]
CE4+GH153 (1): FOB40_17295 (PgaB) [QET80850.1]
CE9 (1): FOB40_00715 (NagA) [QET77911.1]
CE11 (1): FOB40_12800 (LpxC) [QET80062.1]
AA10+CBM73 (1): FOB40_17275 (GbpA) [QET80846.1]
CBM4+GH9 (1): FOB40_07500 [QET81637.1]
CBM5 (1): FOB40_04690 [QET78619.1]
CBM5+CBM5 (1): FOB40_09855 [QET81665.1]
CBM5+GH19+CBM73 (1): FOB40_09850 [QET79543.1]
CBM34+GH13 (1): FOB40_14000 (MalZ) [QET80273.1]
CBM41+CBM48+GH13 (1): FOB40_17410 (PulA) [QET80869.1]
CBM48+GH13 (3): FOB40_02985 (GlgX) [QET78323.1]; FOB40_10980 (GlgX) [QET79742.1]; FOB40_10975 (GlgB) [QET79741.1]
CBM50 (1): FOB40_15910 [QET80607.1]
CBM50+CBM50 (2): FOB40_18530 [QET81074.1]; FOB40_10485 [QET79654.1]
CBM73 (1): FOB40_15025 [QET80447.1]
CBM73+GH18+CBM5 (1): FOB40_09810 [QET81664.1]
CBMnc (1): FOB40_17660 [QET80915.1]